A KEGG organism pathway
Organism: Comamonas resistens (Prokaryotes > Bacteria > Betaproteobacteria > Comamonas)
Projected from a reference pathway through KEGG orthologs, so not all of it need apply to this organism.

Reaction sequence 1:
1. Pyruvate + Thiamin diphosphate => 2-(alpha-Hydroxyethyl)thiamine diphosphate. Pyruvate + Thiamin diphosphate <=> 2-(alpha-Hydroxyethyl)thiamine diphosphate + CO2 (R00014, EC 1.2.4.1). Catalysed by pyruvate dehydrogenase E1 component: aceE (QMY55_11540).
2. 2-(alpha-Hydroxyethyl)thiamine diphosphate + Enzyme N6-(lipoyl)lysine <=> [Dihydrolipoyllysine-residue acetyltransferase] S-acetyldihydrolipoyllysine + Thiamin diphosphate (R03270, EC 1.2.4.1). Catalysed by pyruvate dehydrogenase E1 component: aceE.
3. [Dihydrolipoyllysine-residue acetyltransferase] S-acetyldihydrolipoyllysine <=> Acetyl-CoA + Enzyme N6-(dihydrolipoyl)lysine. Acetyl-CoA + Enzyme N6-(dihydrolipoyl)lysine <=> CoA + [Dihydrolipoyllysine-residue acetyltransferase] S-acetyldihydrolipoyllysine (R02569, EC 2.3.1.12). Catalysed by pyruvate dehydrogenase E2 component (dihydrolipoyllysine-residue acetyltransferase): aceF (QMY55_11545).
* Alternative to steps 1-3: Pyruvate => Acetyl-CoA. Pyruvate + CoA + NAD+ <=> Acetyl-CoA + CO2 + NADH + H+ (R00209, EC 1.2.1.104). Catalysed by pyruvate dehydrogenase E1 component: aceE; dihydrolipoyl dehydrogenase: lpdA (QMY55_11555), lpdA (QMY55_13245), QMY55_22790; pyruvate dehydrogenase E2 component (dihydrolipoyllysine-residue acetyltransferase): aceF.
4. Enzyme N6-(dihydrolipoyl)lysine <=> Enzyme N6-(lipoyl)lysine. Enzyme N6-(dihydrolipoyl)lysine + NAD+ <=> Enzyme N6-(lipoyl)lysine + NADH + H+ (R07618, EC 1.8.1.4). Catalysed by dihydrolipoyl dehydrogenase: lpdA, QMY55_22790.

Reaction sequence 2:
1. Acetyl-CoA <=> Acetyl phosphate. Acetyl-CoA + Orthophosphate <=> CoA + Acetyl phosphate (R00230, EC 2.3.1.8). Catalysed by phosphate acetyltransferase: QMY55_15580, QMY55_18530.
2. Acetyl phosphate <=> Acetate. ATP + Acetate <=> ADP + Acetyl phosphate (R00315, EC 2.7.2.1). Catalysed by acetate kinase: QMY55_15575.

Reaction sequence 3:
1. Phosphoenolpyruvate + CO2 => Oxaloacetate. Orthophosphate + Oxaloacetate <=> H2O + Phosphoenolpyruvate + CO2 (R00345, EC 4.1.1.31). Catalysed by phosphoenolpyruvate carboxylase: ppc (QMY55_17595).
2. Oxaloacetate <=> (S)-Malate. (S)-Malate + NAD+ <=> Oxaloacetate + NADH + H+ (R00342, EC 1.1.1.37). Catalysed by malate dehydrogenase: QMY55_16610.

Further reactions:
* (S)-Malate <=> Pyruvate + CO2. (S)-Malate + NADP+ <=> Pyruvate + CO2 + NADPH + H+ (R00216, EC 1.1.1.40). Catalysed by malate dehydrogenase (oxaloacetate-decarboxylating)(NADP+): QMY55_18270, QMY55_24480.
* Pyruvate <=> Phosphoenolpyruvate. ATP + Pyruvate + H2O <=> AMP + Phosphoenolpyruvate + Orthophosphate (R00199, EC 2.7.9.2). Catalysed by pyruvate, water dikinase: ppsA (QMY55_06425).
* Phosphoenolpyruvate => Pyruvate. ATP + Pyruvate <=> ADP + Phosphoenolpyruvate (R00200, EC 2.7.1.40). Catalysed by pyruvate kinase: pyk (QMY55_23650).
* Acetate <=> Acetyl adenylate. ATP + Acetate <=> Diphosphate + Acetyl adenylate (R00316, EC 6.2.1.1). Catalysed by acetyl-CoA synthetase: acs (QMY55_07295).
* Acetyl adenylate <=> Acetyl-CoA. Acetyl adenylate + CoA <=> AMP + Acetyl-CoA (R00236, EC 6.2.1.1). Catalysed by acetyl-CoA synthetase: acs.
* Acetyl-CoA => Acetoacetyl-CoA. 2 Acetyl-CoA <=> CoA + Acetoacetyl-CoA (R00238, EC 2.3.1.9). Catalysed by acetyl-CoA C-acetyltransferase: QMY55_00075, QMY55_02610, QMY55_06835, QMY55_06865, QMY55_09120, QMY55_10410, QMY55_10600, QMY55_12065, QMY55_14350, QMY55_14800.
* Acetyl-CoA => (S)-Malate. (S)-Malate + CoA <=> Acetyl-CoA + H2O + Glyoxylate (R00472, EC 2.3.3.9). Catalysed by malate synthase: QMY55_23185.
* Acetate <=> Acetyl-CoA. Succinyl-CoA + Acetate <=> Acetyl-CoA + Succinate (R10343, EC 2.8.3.18). Catalysed by succinyl-CoA:acetate CoA-transferase: QMY55_00410, QMY55_01130.
* Acetyl-CoA => Malonyl-CoA. ATP + Acetyl-CoA + HCO3- <=> ADP + Orthophosphate + Malonyl-CoA (R00742, EC 6.4.1.2). Catalysed by acetyl-CoA carboxylase, biotin carboxylase subunit: accC (QMY55_20170); acetyl-CoA carboxylase carboxyl transferase subunit alpha: QMY55_06510; acetyl-CoA carboxylase carboxyl transferase subunit beta: accD (QMY55_05500); acetyl-CoA carboxylase biotin carboxyl carrier protein: accB (QMY55_20175); acetyl-CoA/propionyl-CoA/long-chain acyl-CoA carboxylase, biotin carboxylase, biotin carboxyl carrier protein: QMY55_03090.
* Acetyl-CoA => alpha-Isopropylmalate. alpha-Isopropylmalate + CoA <=> Acetyl-CoA + 3-Methyl-2-oxobutanoic acid + H2O (R01213, EC 2.3.3.13). Catalysed by 2-isopropylmalate synthase: QMY55_11395, QMY55_15370, leuA (QMY55_15375).
* (R)-Lactate => Pyruvate. (R)-Lactate + 2 Ferricytochrome c <=> Pyruvate + 2 Ferrocytochrome c + 2 H+ (R00197, EC 1.1.2.4). Catalysed by D-lactate dehydrogenase (cytochrome): QMY55_00200.
* (R)-Lactate <=> Pyruvate. (R)-Lactate + NAD+ <=> Pyruvate + NADH + H+ (R00704, EC 1.1.1.28). Catalysed by D-lactate dehydrogenase: QMY55_21785.
* Phosphoenolpyruvate => Pyruvate. Nucleoside triphosphate + Pyruvate <=> NDP + Phosphoenolpyruvate (R02320, EC 2.7.1.40). Catalysed by pyruvate kinase: pyk.
* Oxaloacetate <=> Phosphoenolpyruvate. GTP + Oxaloacetate <=> GDP + Phosphoenolpyruvate + CO2 (R00431, EC 4.1.1.32). Catalysed by phosphoenolpyruvate carboxykinase (GTP): QMY55_00270.
* Oxaloacetate <=> Phosphoenolpyruvate. ITP + Oxaloacetate <=> IDP + Phosphoenolpyruvate + CO2 (R00726, EC 4.1.1.32). Catalysed by phosphoenolpyruvate carboxykinase (GTP): QMY55_00270.
* (S)-Malate <=> Fumarate. (S)-Malate <=> Fumarate + H2O (R01082, EC 4.2.1.2). Catalysed by fumarate hydratase, class I: QMY55_07210; fumarate hydratase, class II: fumC (QMY55_07220).
* (S)-Malate <=> Oxaloacetate. (S)-Malate + FAD <=> Oxaloacetate + FADH2 (R01257, EC 1.1.5.4). Catalysed by malate dehydrogenase (quinone): mqo (QMY55_17885).
* (S)-Lactate => Pyruvate. (S)-Lactate + 2 Ferricytochrome c <=> Pyruvate + 2 Ferrocytochrome c + 2 H+ (R00196, EC 1.1.2.3). Catalysed by L-lactate dehydrogenase (cytochrome): lldD (QMY55_05200), QMY55_05220, QMY55_18080.
* Acetaldehyde <=> Acetyl-CoA. Acetaldehyde + CoA + NAD+ <=> Acetyl-CoA + NADH + H+ (R00228, EC 1.2.1.10). Catalysed by acetaldehyde/propanal dehydrogenase: QMY55_07015.
* Acetaldehyde <=> Acetate. Acetaldehyde + NAD+ + H2O <=> Acetate + NADH + H+ (R00710, EC 1.2.1.3). Catalysed by aldehyde dehydrogenase (NAD+): QMY55_01005.
* Ethanol <=> Acetaldehyde. Ethanol + NAD+ <=> Acetaldehyde + NADH + H+ (R00754, EC 1.1.1.1). Catalysed by S-(hydroxymethyl)glutathione dehydrogenase / alcohol dehydrogenase: QMY55_16700; alcohol dehydrogenase, propanol-preferring: adhP (QMY55_21090).
* (R)-S-Lactoylglutathione => (R)-Lactate. (R)-S-Lactoylglutathione + H2O <=> Glutathione + (R)-Lactate (R01736, EC 3.1.2.6). Catalysed by hydroxyacylglutathione hydrolase: QMY55_01165, gloB (QMY55_15505).
* (R)-Lactaldehyde <=> Methylglyoxal. (R)-Lactaldehyde + NAD+ <=> Methylglyoxal + NADH + H+ (R02527, EC 1.1.1.79). Catalysed by glyoxylate/hydroxypyruvate reductase: QMY55_02770.
* (R)-S-Lactoylglutathione <=> Methylglyoxal. (R)-S-Lactoylglutathione <=> Glutathione + Methylglyoxal (R02530, EC 4.4.1.5). Catalysed by lactoylglutathione lyase: gloA (QMY55_11835), QMY55_11920, QMY55_09635.
* Ethanol => Acetaldehyde. Ethanol + Ubiquinone <=> Acetaldehyde + Ubiquinol (R09479, EC 1.1.5.5). Catalysed by alcohol dehydrogenase (quinone), cytochrome c subunit: QMY55_23090.

Other genes on the map:
* QMY55_07505: D-glycerate dehydrogenase [K00090; EC 1.1.1.79, 1.1.1.81, 1.1.1.215]

This pathway is Pyruvate metabolism - Comamonas resistens.
KEGG pathway crj00620
Class: Metabolism > Carbohydrate metabolism

Modules complete in this genome:
* Phosphate acetyltransferase-acetate kinase pathway, acetyl-CoA => acetate (M00579)
* CAM (Crassulacean acid metabolism), dark (M00168)
* Pyruvate oxidation, pyruvate => acetyl-CoA (M00307)
